Virion - Human immunodeficiency virus - Pempheris klunzingeri
KEGG pathway pklu03260
Organism: Pempheris klunzingeri (Eukaryotes > Animals > Fishes > other Teleostei)
The steps and any description are KEGG's general ones. This genome's genes are matched to them by orthology.
Only part of this genome's gene assignments is listed here.
Class: Genetic Information Processing > Information processing in viruses

Genes:
- 139205431: C-C chemokine receptor type 5 [K04180]
- cd4-1 (139205101): T-cell surface glycoprotein CD4 [K06454]
